2025493.29 (emmamglass/ProbioticsAndWomensHealth): Histidine metabolism
Organism: Blautia hominis
15 reactions and 31 genes.
The model file names no subsystems; reactions are grouped by the subsystem or pathway that their identifiers have in BiGG, VMH, KEGG or MetaCyc, so a group may be only a fragment of its pathway.
Gene identifiers with a prefix, such as byl:A4V09_10320, appear to be sequence matches in KEGG and can belong to other species.

reaction | equation | compartment | EC | gene rule | PMID
rxn02085_c: 4,5-Dihydro-4-oxo-5-imidazolepropanoate hydro-lyase | 4-Imidazolone-5-propanoate <=> Urocanate + H2O | cytosol | 4.2.1.49 | byl:A4V09_10320 or bpro:PMF13cell1_03177 or blau:DQQ01_11215 or bpro:PMF13cell1_03207 or byl:A4V09_01955 | -
rxn01642_c: 4-imidazolone-5-propanoate amidohydrolase | H2O + 4-Imidazolone-5-propanoate => N-Formimino-L-glutamate | cytosol | 3.5.2.7 | same:SAMCFNEI73_pC0937 or bpro:PMF13cell1_03208 or bana:BARAN1_0593 | -
rxn01641_c: 5-Formiminotetrahydrofolate:L-glutamate N-formiminotransferase | 5-Formiminotetrahydrofolate + L-Glutamate <=> Tetrahydrofolate + N-Formimino-L-glutamate | cytosol | 2.1.2.5 | ttr:Tter_0694 or byl:A4V09_10310 | -
rxn19213_c: Phosphoribosyladenosine Triphosphate:Pyrophosphate Phosphoribosyltransferase | ATP + PRPP => Phosphoribosyl-ATP + PPi + H+ | cytosol | 2.4.2.17 | byl:A4V09_21070 or bpro:PMF13cell1_01211 | -
rxn19898_c: Phosphoribosyl-Atp Pyrophosphatase | H2O + Phosphoribosyl-ATP => Phosphoribosyl-AMP + PPi + 2 H+ | cytosol | 3.6.1.31 | bpro:PMF13cell1_01204 | -
rxn30697_c: 1-(5-phospho-D-ribosyl)-AMP 1,6-hydrolase | H2O + Phosphoribosyl-AMP <=> phosphoribosylformiminoaicar-phosphate | cytosol | 3.5.4.19 | byl:A4V09_21105 | -
rxn20608_c: 1-(5-Phosphoribosyl)-5-[(5-Phosphoribosylamino)Methylideneamino]Imidazole-4-Carboxamide Ketol-Isomerase | phosphoribosylformiminoaicar-phosphate <=> phosphoribulosylformimino-AICAR-phosphate | cytosol | 5.3.1.16 | hezz:EO776_15225 or bpro:PMF13cell1_01207 | -
rxn19830_c: GLUTAMIDOTRANS-RXN | L-Glutamine + phosphoribulosylformimino-AICAR-phosphate => D-erythro-imidazol-glycerol-phosphate + AICAR + L-Glutamate + H+ | cytosol | 2.4.2.-, 4.1.3.-, 4.3.2.10 | bpro:PMF13cell1_01208 or bpro:PMF13cell1_01206 | -
rxn38148_c: 5-Amino-2-oxopentanoate:2-oxoglutarate aminotransferase | L-Glutamate + imidazole acetol-phosphate <=> 2-Oxoglutarate + L-histidinol-phosphate | cytosol | 2.6.1.9 | bpro:PMF13cell1_01210 | -
rxn30698_c: HISTIDPHOS-RXN | L-histidinol-phosphate + H2O => Phosphate + L-Histidinol | cytosol | 3.1.3.15 | cpf:CPF_0801 or bpro:PMF13cell1_04668 or dfg:B0537_03745 | -
rxn19896_c: Histidinol dehydrogenase | L-Histidinol + NAD <=> NADH + H+ + L-Histidinal | cytosol | 1.1.1.23 | cdf:CD630_15820 | -
rxn19892_c: Histidinal dehydrogenase | L-Histidinal + H2O + NAD <=> L-Histidine + NADH + 2 H+ | cytosol | 1.1.1.23 | cdf:CD630_15820 | -
rxn00867_c: L-Histidine Ammonia-Lyase (Urocanate-Forming) | L-Histidine => Urocanate + NH3 | cytosol | 4.3.1.3 | byl:A4V09_07970 or byl:A4V09_10405 or bpro:PMF13cell1_05528 or bpro:PMF13cell1_03172 or bpro:PMF13cell1_03198 or byl:A4V09_01970 | -
rxn30708_c: D-erythro-1-(Imidazol-4-yl)glycerol 3-phosphate hydro-lyase | D-erythro-imidazol-glycerol-phosphate => imidazole acetol-phosphate + H2O | cytosol | 4.2.1.19 | bpro:PMF13cell1_01209 | -
rxn32516_c: Imidazole acetaldehyde:NAD+ oxidoreductase | Imidazole acetaldehyde + H2O + NAD <=> 4-Imidazoleacetate + NADH + 2 H+ | cytosol | 1.2.1.3 | bpro:PMF13cell1_03297 | -